Tetrahydrofolate interconversion in Oceanobacillus sojae

Class: One-carbon metabolism. Proteins placed by automatic annotation (unreviewed entries).

Member: glycine hydroxymethyltransferase (EC 2.1.2.1). Genes: glyA (OSO01_42920, A0A511ZQ22)
  (6R)-5,10-methylene-5,6,7,8-tetrahydrofolate + glycine + H2O = (6S)-5,6,7,8-tetrahydrofolate + L-serine [RHEA:15481]
Member: methylenetetrahydrofolate dehydrogenase (NADP(+)) (EC 1.5.1.5); methenyltetrahydrofolate cyclohydrolase (EC 3.5.4.9). Genes: folD (OSO01_21670, A0A511ZJ02)
  (6R)-5,10-methylene-5,6,7,8-tetrahydrofolate + NADP(+) = (6R)-5,10-methenyltetrahydrofolate + NADPH [RHEA:22812]
  (6R)-5,10-methenyltetrahydrofolate + H2O = (6R)-10-formyltetrahydrofolate + H(+) [RHEA:23700]
